Organism: Cyanidioschyzon merolae
Source: MapMan bin assignment (Mercator4 X4, Ensembl Plants 39)

Genes assigned to this bin (1):
- CYME_CMR254C (cytidine deaminase)

MapMan bin: Nucleotide metabolism > pyrimidines > salvage pathway > cytidine deaminase
Identifier: 6.2.4.2
Parent bin: Nucleotide metabolism > pyrimidines > salvage pathway
